A KEGG organism pathway
Organism: Aedes albopictus (Asian tiger mosquito) (Eukaryotes > Animals > Insects > Diptera)
Genes are placed on KEGG's reference pathway by orthology. The organism may not use every step.

## Reactions
* Hydrogen selenide => Selenophosphoric acid. ATP + Hydrogen selenide + H2O <=> AMP + Selenophosphoric acid + Orthophosphate (R03595, EC 2.7.9.3). Catalysed by selenide, water dikinase: 109427897, 109622601, 115263986, 115264004.
* O-Phosphoseryl-tRNA(Sec) + Selenophosphoric acid => L-Selenocysteinyl-tRNA(Sec). O-Phosphoseryl-tRNA(Sec) + Selenophosphoric acid + H2O <=> L-Selenocysteinyl-tRNA(Sec) + 2 Orthophosphate (R08224, EC 2.9.1.2). Catalysed by O-phospho-L-seryl-tRNASec:L-selenocysteinyl-tRNA synthase: 115266942.
* Selenate => Adenylyl selenate. ATP + Selenate <=> Diphosphate + Adenylyl selenate (R04929, EC 2.7.7.4). Catalysed by 3'-phosphoadenosine 5'-phosphosulfate synthase: Papss (109401765), 109406133.
* Se-Methyl-L-selenocysteine => Methaneselenol. Se-Methyl-L-selenocysteine + H2O <=> Pyruvate + Ammonia + Methaneselenol (R09366, EC 4.4.1.1, 4.4.1.13). Catalysed by kynurenine---oxoglutarate transaminase / cysteine-S-conjugate beta-lyase / glutamine---phenylpyruvate transaminase: Kyat (109417150); cystathionine gamma-lyase: 109427735, Cth (109431389).
* Se-Methyl-L-selenocysteine => Methylselenopyruvate. Se-Methyl-L-selenocysteine + 4-Methylthio-2-oxobutanoic acid <=> Methylselenopyruvate + L-Methionine (R09373, EC 2.6.1.-). Catalysed by kynurenine---oxoglutarate transaminase / cysteine-S-conjugate beta-lyase / glutamine---phenylpyruvate transaminase: Kyat.
* L-Selenocystathionine => Selenohomocysteine. L-Selenocystathionine + H2O <=> Selenohomocysteine + Ammonia + Pyruvate (R04941, EC 4.4.1.13). Catalysed by kynurenine---oxoglutarate transaminase / cysteine-S-conjugate beta-lyase / glutamine---phenylpyruvate transaminase: Kyat.
* L-Selenomethionine => Methaneselenol. L-Selenomethionine + H2O <=> Methaneselenol + Ammonia + 2-Oxobutanoate (R04770, EC 4.4.1.1). Catalysed by cystathionine gamma-lyase: 109427735, Cth.
* L-Selenomethionine => Selenomethionyl-tRNA(Met). ATP + L-Selenomethionine + tRNA(Met) <=> AMP + Diphosphate + Selenomethionyl-tRNA(Met) (R04773, EC 6.1.1.10). Catalysed by methionyl-tRNA synthetase: MetRS-m (109424332), MetRS (109429799).
* L-Seryl-tRNA(Sec) => O-Phosphoseryl-tRNA(Sec). L-Seryl-tRNA(Sec) + ATP <=> O-Phosphoseryl-tRNA(Sec) + ADP (R08223, EC 2.7.1.164). Catalysed by O-phosphoseryl-tRNA(Sec) kinase: 109416978.

## Compounds on the reference map, across all species
Protein; L-Alanine; Hydrogen selenide; Dimethyl selenide; Selenophosphoric acid; L-Selenomethionine; Selenomethionyl-tRNA(Met); Selenite; Adenylyl selenate; L-Selenocysteine; Se-Methyl-L-selenocysteine; Se-Methylselenomethionine; gamma-Glutamyl-Se-methylselenocysteine; Selenate; Selenohomocysteine; L-Selenocystathionine; Methaneselenol; L-Seryl-tRNA(Sec); L-Selenocysteinyl-tRNA(Sec); O-Phosphoseryl-tRNA(Sec); Selenodiglutathione; Glutathioselenol; Trimethylselenonium; 1-Methylseleno-N-acetyl-D-galactosamine; Methylselenic acid; Methylselenopyruvate; Methylselenocysteine Se-oxide

The pathway described above: Selenocompound metabolism - Aedes albopictus (Asian tiger mosquito)
KEGG pathway aalb00450
Class: Metabolism > Metabolism of other amino acids
